One subsystem of AGORA2 Streptococcus salivarius ERR2221359, a genome-scale metabolic model of Streptococcus salivarius ERR2221359, version 2.01: 3 reactions and 2 genes.

- Dimethylallyl diphosphate + Isopentenyl diphosphate → Geranyl diphosphate + Diphosphate in the cytosol. Dimethylallyltranstransferase (EC 2.5.1.1), encoded by unknown gene and ERR2221359.contigs.RAST.CDS.1379 and unknown genes.
- Geranyl diphosphate + Isopentenyl diphosphate → Farnesyl diphosphate + Diphosphate in the cytosol. Geranyltranstransferase (EC 2.5.1.10), encoded by ERR2221359.contigs.RAST.CDS.1379 and unknown genes.
- Farnesyl diphosphate + Isopentenyl diphosphate → Diphosphate + trans,trans,cis-Geranylgeranyl diphosphate in the cytosol. Farnesyltranstransferase (Trans, Trans, Cis-Geranylgeranyl Diphosphate-Generating) (EC 2.5.1.-), encoded by ERR2221359.contigs.RAST.CDS.464.

Subsystem: Cholesterol metabolism